Pathway: Cysteine and methionine metabolism - Kitasatospora purpeofusca
KEGG pathway kpur00270
Organism: Kitasatospora purpeofusca (Prokaryotes > Bacteria > Actinomycetota > Kitasatospora)
Projected from a reference pathway through KEGG orthologs, so not all of it need apply to this organism.
Only part of this genome's gene assignments is listed here.
Class: Metabolism > Amino acid metabolism

Cysteine and methionine are sulfur-containing amino acids. Cysteine is synthesized from serine through different pathways in different organism groups. In bacteria and plants, cysteine is converted from serine (via acetylserine) by transfer of hydrogen sulfide. In animals, methionine-derived homocysteine is used as sulfur source and its condensation product with serine (cystathionine) is converted to cysteine. Cysteine is metabolized to pyruvate in multiple routes. Methionine is an essential amino acid, which animals cannot synthesize. In bacteria and plants, methionine is synthesized from aspartate. S-Adenosylmethionine (SAM), synthesized from methionine and ATP, is a methyl group donor in many important transfer reactions including DNA methylation for regulation of gene expression. SAM may also be used to regenerate methionine in the methionine salvage pathway.

## Methionine degradation (module M00035, partly present)
1) L-Methionine => S-Adenosyl-L-methionine. Orthophosphate + Diphosphate + S-Adenosyl-L-methionine <=> ATP + L-Methionine + H2O (R00177, EC 2.5.1.6). Catalysed by S-adenosylmethionine synthetase: metK (ACFCLZ_08225).
2) S-Adenosyl-L-methionine => S-Adenosyl-L-homocysteine. Reaction R04858.
3) S-Adenosyl-L-homocysteine => L-Homocysteine. S-Adenosyl-L-homocysteine + H2O <=> Adenosine + L-Homocysteine (R00192, EC 3.13.2.1). Catalysed by adenosylhomocysteinase: ahcY (ACFCLZ_24105).
4) L-Serine + L-Homocysteine => L-Cystathionine. Reaction R01290.

## Further reactions
  L-Aspartate => 4-Phospho-L-aspartate. ATP + L-Aspartate <=> ADP + 4-Phospho-L-aspartate (R00480, EC 2.7.2.4). Catalysed by aspartate kinase: ACFCLZ_18010.
  4-Phospho-L-aspartate => L-Aspartate 4-semialdehyde. L-Aspartate 4-semialdehyde + Orthophosphate + NADP+ <=> 4-Phospho-L-aspartate + NADPH + H+ (R02291, EC 1.2.1.11). Catalysed by aspartate-semialdehyde dehydrogenase: ACFCLZ_11150.
  L-Homoserine => O-Phospho-L-homoserine. ATP + L-Homoserine <=> ADP + O-Phospho-L-homoserine (R01771, EC 2.7.1.39). Catalysed by homoserine kinase: thrB (ACFCLZ_15065).
  L-Homocysteine => L-Methionine. 5-Methyltetrahydrofolate + L-Homocysteine <=> Tetrahydrofolate + L-Methionine (R00946, EC 2.1.1.13). Catalysed by 5-methyltetrahydrofolate--homocysteine methyltransferase: metH (ACFCLZ_09195).
  L-Homocysteine => L-Methionine. S-Methyl-L-methionine + L-Homocysteine <=> 2 L-Methionine (R11063, EC 2.1.1.10). Catalysed by homocysteine S-methyltransferase: mmuM (ACFCLZ_32440).
  2-Oxobutanoate <=> (S)-2-Aminobutanoate. (S)-2-Aminobutanoate + 2-Oxoglutarate <=> 2-Oxobutanoate + L-Glutamate (R10991, EC 2.6.1.42). Catalysed by branched-chain amino acid aminotransferase: ACFCLZ_14500, ACFCLZ_24605.
  Mercaptopyruvate => Pyruvate. Mercaptopyruvate + Thioredoxin <=> Hydrogen sulfide + Pyruvate + Thioredoxin disulfide (R03105, EC 2.8.1.2). Catalysed by thiosulfate/3-mercaptopyruvate sulfurtransferase: ACFCLZ_20965.
  O-Phospho-L-serine <=> 3-Phosphonooxypyruvate. O-Phospho-L-serine + 2-Oxoglutarate <=> 3-Phosphonooxypyruvate + L-Glutamate (R04173, EC 2.6.1.52). Catalysed by phosphoserine aminotransferase: serC (ACFCLZ_17355).
  3-Phosphonooxypyruvate <=> 3-Phospho-D-glycerate. 3-Phospho-D-glycerate + NAD+ <=> 3-Phosphonooxypyruvate + NADH + H+ (R01513, EC 1.1.1.95). Catalysed by D-3-phosphoglycerate dehydrogenase / 2-oxoglutarate reductase: serA (ACFCLZ_14525).
